A KEGG organism pathway
Organism: Gloeobacter morelensis (Prokaryotes > Bacteria > Cyanobacteriota > Gloeobacter)
Derived from the reference map by orthology, which does not show that the pathway is active here.

Reaction sequence 1:
Step 1: Nitrate => Nitrite. Nitrite + H2O + 2 Oxidized ferredoxin <=> Nitrate + 2 Reduced ferredoxin (R00791, EC 1.7.7.2). Catalysed by ferredoxin-nitrate reductase: ISF26_13755.
Step 2: Nitrite => Ammonia. Ammonia + 2 H2O + 6 Oxidized ferredoxin <=> Nitrite + 6 Reduced ferredoxin + 6 H+ (R00790, EC 1.7.7.1). Catalysed by ferredoxin-nitrite reductase: ISF26_13685.

Further reactions:
- Ammonia => L-Glutamine. ATP + L-Glutamate + Ammonia <=> ADP + Orthophosphate + L-Glutamine (R00253, EC 6.3.1.2). Catalysed by glutamine synthetase: glnT (ISF26_08755), glnA (ISF26_10965).
- L-Glutamine => L-Glutamate. 2 L-Glutamate + 2 Oxidized ferredoxin <=> L-Glutamine + 2-Oxoglutarate + 2 Reduced ferredoxin + 2 H+ (R00021, EC 1.4.7.1). Catalysed by glutamate synthase (ferredoxin): ISF26_17045.
- L-Glutamate <=> Ammonia. L-Glutamate + NAD+ + H2O <=> 2-Oxoglutarate + Ammonia + NADH + H+ (R00243, EC 1.4.1.3). Catalysed by glutamate dehydrogenase (NAD(P)+): ISF26_20255.
- L-Glutamate <=> Ammonia. L-Glutamate + NADP+ + H2O <=> 2-Oxoglutarate + Ammonia + NADPH + H+ (R00248, EC 1.4.1.3). Catalysed by glutamate dehydrogenase (NAD(P)+): ISF26_20255.
- CO2 => HCO3-. HCO3- + H+ <=> CO2 + H2O (R10092, EC 4.2.1.1). Catalysed by carbonic anhydrase: ISF26_12480, ISF26_17955.

Other genes on the map:
- ISF26_12470: ABC transporter substrate-binding protein [K15576]
- ISF26_13735: ABC transporter substrate-binding protein [K15576]
- ntrB (ISF26_12475): nitrate ABC transporter permease [K15577]
- ntrB (ISF26_13740): nitrate ABC transporter permease [K15577]
- ISF26_13745: ABC transporter substrate-binding protein [K15578; EC 7.3.2.4]
- ISF26_13750: ATP-binding cassette domain-containing protein [K15579]

This pathway is Nitrogen metabolism - Gloeobacter morelensis.
KEGG pathway gml00910
Class: Metabolism > Energy metabolism

Modules complete in this genome:
- Assimilatory nitrate reduction, nitrate => ammonia (M00531)
